Xylan Metabolism in Rathayibacter tritici NCPPB 1953
Subsystem of EMBL GEMs Rathayibacter tritici NCPPB 1953, a genome-scale metabolic model of Rathayibacter tritici NCPPB 1953. It holds 6 reactions and 2 genes.
The model file names no subsystems; reactions are grouped by the subsystem or pathway that their identifiers have in BiGG, VMH, KEGG or MetaCyc, so a group may be only a fragment of its pathway.

1. Alpha-glucuronidase, de-branching xylan (GLCURS1)
   H2O + Xylan (4 backbone units, 1 glcur side chain) <-> D-Glucuronate + Xylotetraose  (cytosol)

2. Exo-xylosidase (XYLOS1)
   3 H2O + Xylotetraose <-> 4 D-Xylose  (cytosol)
   Genes: WP_084416217.1

3. Exo-xylosidase (XYLOS2)
   2 H2O + Xylotriose <-> 3 D-Xylose  (cytosol)
   Genes: WP_084416217.1

4. Exo-xylosidase (XYLOS3)
   H2O + Xylobiose <-> 2 D-Xylose  (cytosol)
   Genes: WP_084416217.1

5. Xylanase (endo-acting) (extracellular) (XYL2e)
   H2O + Xylan (12 backbone units, 3 glcur side chain) -> Xylan (4 backbone units, 1 glcur side chain) + Xylan (8 backbone units, 2 glcur side chain)  (extracellular space)
   Genes: WP_068255704.1

6. Xylanase (endo-acting) (extracellular) (XYLe)
   H2O + Xylan (8 backbone units, 2 glcur side chain) -> 2 Xylan (4 backbone units, 1 glcur side chain)  (extracellular space)
   Genes: WP_068255704.1

Genes: WP_068255704.1, WP_084416217.1